Valine, leucine and isoleucine biosynthesis - Halobaculum sp. CBA1158
KEGG pathway hacb00290
Organism: Halobaculum sp. CBA1158 (Prokaryotes > Archaea > Methanobacteriota > Halobaculum)
Genes are placed on KEGG's reference pathway by orthology. The organism may not use every step.
Class: Metabolism > Amino acid metabolism

[Valine/isoleucine biosynthesis, pyruvate => valine / 2-oxobutanoate => isoleucine (module M00019, complete in this genome)]
Step 1: Pyruvate => (S)-2-Acetolactate. (S)-2-Acetolactate + CO2 <=> 2 Pyruvate (R00226, EC 2.2.1.6). Catalysed by acetolactate synthase I/II/III large subunit: ilvB (Hbl1158_06940); acetolactate synthase I/III small subunit: ilvN (Hbl1158_06945).
Step 2: (S)-2-Acetolactate <=> 3-Hydroxy-3-methyl-2-oxobutanoic acid (R05071, EC 1.1.1.86). Catalysed by ketol-acid reductoisomerase: ilvC (Hbl1158_06950).
Step 3: 3-Hydroxy-3-methyl-2-oxobutanoic acid <=> (R)-2,3-Dihydroxy-3-methylbutanoate. (R)-2,3-Dihydroxy-3-methylbutanoate + NADP+ <=> 3-Hydroxy-3-methyl-2-oxobutanoic acid + NADPH + H+ (R04440, EC 1.1.1.86). Catalysed by ketol-acid reductoisomerase: ilvC.
Alternative to steps 2-3: (S)-2-Acetolactate => (R)-2,3-Dihydroxy-3-methylbutanoate. (R)-2,3-Dihydroxy-3-methylbutanoate + NADP+ <=> (S)-2-Acetolactate + NADPH + H+ (R04439, EC 1.1.1.86). Catalysed by ketol-acid reductoisomerase: ilvC.
Step 4: (R)-2,3-Dihydroxy-3-methylbutanoate => 3-Methyl-2-oxobutanoic acid. (R)-2,3-Dihydroxy-3-methylbutanoate <=> 3-Methyl-2-oxobutanoic acid + H2O (R04441, EC 4.2.1.9). Catalysed by dihydroxy-acid dehydratase: ilvD (Hbl1158_12905).
Step 5: 3-Methyl-2-oxobutanoic acid => L-Valine. L-Valine + 2-Oxoglutarate <=> 3-Methyl-2-oxobutanoic acid + L-Glutamate (R01214, EC 2.6.1.42). Catalysed by branched-chain amino acid aminotransferase: Hbl1158_05205.
Step 6: New starting compound: 2-Oxobutanoate => (S)-2-Aceto-2-hydroxybutanoate. Pyruvate + 2-Oxobutanoate <=> (S)-2-Aceto-2-hydroxybutanoate + CO2 (R08648, EC 2.2.1.6). Catalysed by acetolactate synthase I/II/III large subunit: ilvB; acetolactate synthase I/III small subunit: ilvN.
Step 7: (S)-2-Aceto-2-hydroxybutanoate <=> (R)-3-Hydroxy-3-methyl-2-oxopentanoate (R05069, EC 1.1.1.86). Catalysed by ketol-acid reductoisomerase: ilvC.
Step 8: (R)-3-Hydroxy-3-methyl-2-oxopentanoate <=> (R)-2,3-Dihydroxy-3-methylpentanoate. (R)-2,3-Dihydroxy-3-methylpentanoate + NADP+ <=> (R)-3-Hydroxy-3-methyl-2-oxopentanoate + NADPH + H+ (R05068, EC 1.1.1.86). Catalysed by ketol-acid reductoisomerase: ilvC.
Step 9: (R)-2,3-Dihydroxy-3-methylpentanoate => (S)-3-Methyl-2-oxopentanoic acid. (R)-2,3-Dihydroxy-3-methylpentanoate <=> (S)-3-Methyl-2-oxopentanoic acid + H2O (R05070, EC 4.2.1.9). Catalysed by dihydroxy-acid dehydratase: ilvD.
Step 10: (S)-3-Methyl-2-oxopentanoic acid => L-Isoleucine. L-Isoleucine + 2-Oxoglutarate <=> (S)-3-Methyl-2-oxopentanoic acid + L-Glutamate (R02199, EC 2.6.1.42). Catalysed by branched-chain amino acid aminotransferase: Hbl1158_05205.

[Leucine biosynthesis, 2-oxoisovalerate => 2-oxoisocaproate (module M00432, complete in this genome)]
Step 1: 3-Methyl-2-oxobutanoic acid + Acetyl-CoA => alpha-Isopropylmalate. alpha-Isopropylmalate + CoA <=> Acetyl-CoA + 3-Methyl-2-oxobutanoic acid + H2O (R01213, EC 2.3.3.13). Catalysed by 2-isopropylmalate synthase: Hbl1158_06935.
Step 2: alpha-Isopropylmalate <=> (2R,3S)-3-Isopropylmalate. alpha-Isopropylmalate <=> 2-Isopropylmaleate + H2O (R03968, EC 4.2.1.33). Catalysed by 3-isopropylmalate/(R)-2-methylmalate dehydratase large subunit: leuC (Hbl1158_06955); 3-isopropylmalate/(R)-2-methylmalate dehydratase small subunit: Hbl1158_06960. Then: (2R,3S)-3-Isopropylmalate <=> 2-Isopropylmaleate + H2O (R04001, EC 4.2.1.33). Catalysed by 3-isopropylmalate/(R)-2-methylmalate dehydratase large subunit: leuC; 3-isopropylmalate/(R)-2-methylmalate dehydratase small subunit: Hbl1158_06960.
Step 3: (2R,3S)-3-Isopropylmalate => 4-Methyl-2-oxopentanoate. (2R,3S)-3-Isopropylmalate + NAD+ <=> (2S)-2-Isopropyl-3-oxosuccinate + NADH + H+ (R04426, EC 1.1.1.85). Catalysed by 3-isopropylmalate dehydrogenase: Hbl1158_06965. Then: 4-Methyl-2-oxopentanoate + CO2 <=> (2S)-2-Isopropyl-3-oxosuccinate (R01652). Non-enzymatic.

[Isoleucine biosynthesis, pyruvate => 2-oxobutanoate (module M00535, partly present)]
Step 1: Pyruvate => (R)-2-Methylmalate. Reaction R07399. No gene is listed for this step.
Step 2: (R)-2-Methylmalate => 2-Methylmaleate. (R)-2-Methylmalate <=> 2-Methylmaleate + H2O (R03896, EC 4.2.1.35). Catalysed by 3-isopropylmalate/(R)-2-methylmalate dehydratase large subunit: leuC; 3-isopropylmalate/(R)-2-methylmalate dehydratase small subunit: Hbl1158_06960.
Step 3: 2-Methylmaleate => D-erythro-3-Methylmalate. 2-Methylmaleate + H2O <=> D-erythro-3-Methylmalate (R03898, EC 4.2.1.35). Catalysed by 3-isopropylmalate/(R)-2-methylmalate dehydratase large subunit: leuC; 3-isopropylmalate/(R)-2-methylmalate dehydratase small subunit: Hbl1158_06960.
Step 4: D-erythro-3-Methylmalate => 2-Oxobutanoate. 2-Oxobutanoate + CO2 + NADH + H+ <=> D-erythro-3-Methylmalate + NAD+ (R00994, EC 1.1.1.85). Catalysed by 3-isopropylmalate dehydrogenase: Hbl1158_06965.

[Further reactions]
L-Threonine => 2-Oxobutanoate. L-Threonine <=> 2-Oxobutanoate + Ammonia (R00996, EC 4.3.1.19). Catalysed by threonine dehydratase: ilvA (Hbl1158_00105), ilvA (Hbl1158_03885), ilvA (Hbl1158_16075).
L-Leucine <=> 4-Methyl-2-oxopentanoate. L-Leucine + 2-Oxoglutarate <=> 4-Methyl-2-oxopentanoate + L-Glutamate (R01090, EC 2.6.1.42). Catalysed by branched-chain amino acid aminotransferase: Hbl1158_05205.

[Compounds on the reference map, across all species]
Pyruvate; Acetyl-CoA; 2-Oxobutanoate; L-Leucine; 3-Methyl-2-oxobutanoic acid; L-Valine; L-Threonine; 4-Methyl-2-oxopentanoate; L-Isoleucine; (S)-3-Methyl-2-oxopentanoic acid; 2-Methylmaleate; alpha-Isopropylmalate; (R)-2-Methylmalate; 2-Isopropylmaleate; 3-Hydroxy-3-methyl-2-oxobutanoic acid; (2S)-2-Isopropyl-3-oxosuccinate; (R)-2,3-Dihydroxy-3-methylbutanoate; (2R,3S)-3-Isopropylmalate; (S)-2-Aceto-2-hydroxybutanoate; (R)-2,3-Dihydroxy-3-methylpentanoate; (S)-2-Acetolactate; D-erythro-3-Methylmalate; (R)-3-Hydroxy-3-methyl-2-oxopentanoate

[Modules complete in this genome]
Valine/isoleucine biosynthesis, pyruvate => valine / 2-oxobutanoate => isoleucine (M00019)
Isoleucine biosynthesis, threonine => 2-oxobutanoate => isoleucine (M00570)
Leucine biosynthesis, 2-oxoisovalerate => 2-oxoisocaproate (M00432)

[Related pathways]
Glycine, serine and threonine metabolism; Valine, leucine and isoleucine degradation; Pyruvate metabolism
